Organism: Actinoallomurus bryophytorum. Proteins placed by automatic annotation (unreviewed entries).

Sub-pathway: sulfite from sulfate
Step 1 of 3: sulfate adenylyltransferase (EC 2.7.7.4). Genes: cysN (FB559_1390, A0A543CFK4)
  sulfate + ATP + H(+) = adenosine 5'-phosphosulfate + diphosphate [RHEA:18133]
Step 2 of 3: adenylyl-sulfate kinase (EC 2.7.1.25). Genes: cysC (FB559_1368, A0A543CG13)
  adenosine 5'-phosphosulfate + ATP = 3'-phosphoadenylyl sulfate + ADP + H(+) [RHEA:24152]

Pathway: hydrogen sulfide biosynthesis (sulfur metabolism) in Actinoallomurus bryophytorum.
